Carbon fixation in photosynthetic organisms - Methanomethylophilus alvi
KEGG pathway max00710
Organism: Methanomethylophilus alvi (Prokaryotes > Archaea > Thermoplasmatota > Methanomethylophilus)
Genes are placed on KEGG's reference pathway by orthology. The organism may not use every step.
Class: Metabolism > Energy metabolism

Reductive pentose phosphate cycle (Calvin cycle) (module M00165, partly present)
1. CO2 + D-Ribulose 1,5-bisphosphate => 3-Phospho-D-glycerate. D-Ribulose 1,5-bisphosphate + CO2 + H2O <=> 2 3-Phospho-D-glycerate (R00024, EC 4.1.1.39). Catalysed by ribulose-bisphosphate carboxylase large chain: MMALV_01870.
2. 3-Phospho-D-glycerate => 3-Phospho-D-glyceroyl phosphate. ATP + 3-Phospho-D-glycerate <=> ADP + 3-Phospho-D-glyceroyl phosphate (R01512, EC 2.7.2.3). Catalysed by phosphoglycerate kinase: MMALV_15100.
3. 3-Phospho-D-glyceroyl phosphate => D-Glyceraldehyde 3-phosphate. D-Glyceraldehyde 3-phosphate + Orthophosphate + NAD+ <=> 3-Phospho-D-glyceroyl phosphate + NADH + H+ (R01061, EC 1.2.1.59). Catalysed by glyceraldehyde-3-phosphate dehydrogenase (NAD(P)+) (phosphorylating): MMALV_15110. Alternatively: D-Glyceraldehyde 3-phosphate + Orthophosphate + NADP+ <=> 3-Phospho-D-glyceroyl phosphate + NADPH + H+ (R01063, EC 1.2.1.59). Catalysed by glyceraldehyde-3-phosphate dehydrogenase (NAD(P)+) (phosphorylating): MMALV_15110.
4. D-Glyceraldehyde 3-phosphate <=> Glycerone phosphate (R01015, EC 5.3.1.1). Catalysed by triosephosphate isomerase (TIM): MMALV_09930.
5. D-Glyceraldehyde 3-phosphate + Glycerone phosphate => D-Fructose 1,6-bisphosphate. Reaction R01068. No gene is listed for this step.
6. D-Fructose 1,6-bisphosphate => D-Fructose 6-phosphate. Reaction R00762. No gene is listed for this step.
7. D-Fructose 6-phosphate + D-Glyceraldehyde 3-phosphate <=> D-Erythrose 4-phosphate + D-Xylulose 5-phosphate (R01067, EC 2.2.1.1). Catalysed by transketolase: MMALV_01800, MMALV_01810.
8. D-Erythrose 4-phosphate + Glycerone phosphate => Sedoheptulose 1,7-bisphosphate. Reaction R01829. No gene is listed for this step.
9. From the product of step 7: D-Erythrose 4-phosphate + D-Fructose 6-phosphate => Sedoheptulose 7-phosphate + D-Glyceraldehyde 3-phosphate. Sedoheptulose 7-phosphate + D-Glyceraldehyde 3-phosphate <=> D-Erythrose 4-phosphate + D-Fructose 6-phosphate (R08575, EC 2.2.1.2). Catalysed by transaldolase: MMALV_01820.
10. From the product of step 8: Sedoheptulose 1,7-bisphosphate => Sedoheptulose 7-phosphate. Reaction R01845. No gene is listed for this step.
11. Sedoheptulose 7-phosphate + D-Glyceraldehyde 3-phosphate <=> D-Ribose 5-phosphate + D-Xylulose 5-phosphate (R01641, EC 2.2.1.1). Catalysed by transketolase: MMALV_01800, MMALV_01810.
12. D-Ribose 5-phosphate => D-Ribulose 5-phosphate. Reaction R01056. No gene is listed for this step.
13. From the product of step 11: D-Xylulose 5-phosphate => D-Ribulose 5-phosphate. D-Ribulose 5-phosphate <=> D-Xylulose 5-phosphate (R01529, EC 5.1.3.1). Catalysed by ribulose-phosphate 3-epimerase: MMALV_04660.
14. D-Ribulose 5-phosphate => D-Ribulose 1,5-bisphosphate. Reaction R01523. No gene is listed for this step.

Other genes on the map
- MMALV_00820: Ribose 5-phosphate isomerase
- MMALV_02800: Ribose 5-phosphate isomerase
